Organism: Thermochromatium tepidum ATCC 43061, genome GCF_009664085.1 (Gammaproteobacteria); 2 of 3 orthologous groups of one pathway present.

- LipA, Lipoate synthase (COG0320; EC 2.8.1.8): E6P07_RS01840 (WP_153974029.1, 324 aa)
  [[Fe-S] cluster scaffold protein carrying a second [4Fe-4S](2+) cluster] + N(6)-octanoyl-L-lysyl-[protein] + 2 oxidized [2Fe-2S]-[ferredoxin] + 2 S-adenosyl-L-methionine + 4 H(+) = [[Fe-S] cluster scaffold protein] + N(6)-[(R)-dihydrolipoyl]-L-lysyl-[protein] + 4 Fe(3+) + 2 hydrogen sulfide + 2 5'-deoxyadenosine + 2 L-methionine + 2 reduced [2Fe-2S]-[ferredoxin]
- LipB, Lipoate-protein ligase B (COG0321; EC 2.3.1.181): E6P07_RS10815 (WP_246173006.1, 204 aa)
  octanoyl-[ACP] + L-lysyl-[protein] = N(6)-octanoyl-L-lysyl-[protein] + holo-[ACP] + H(+)
Not found in this genome: LplA (COG0095)

Pathway or system: Lipoate biosynthesis.
